Protoporphyrin-IX biosynthesis in Sphingobacterium corticibacterium

Class: Porphyrin-containing compound metabolism. Proteins placed by automatic annotation (unreviewed entries).

Sub-pathway: 5-aminolevulinate from L-glutamyl-tRNA(Glu)
Step 1 of 2: glutamyl-tRNA reductase (EC 1.2.1.70). Genes: hemA (EWE74_18360, A0A4Q6XGE9)
  (S)-4-amino-5-oxopentanoate + tRNA(Glu) + NADP(+) = L-glutamyl-tRNA(Glu) + NADPH + H(+) [RHEA:12344]
Step 2 of 2: glutamate-1-semialdehyde 2,1-aminomutase (EC 5.4.3.8). Genes: hemL (EWE74_18345, A0A4Q6XFD3)
  (S)-4-amino-5-oxopentanoate = 5-aminolevulinate [RHEA:14265]

Sub-pathway: coproporphyrinogen-III from 5-aminolevulinate
Step 1 of 4: porphobilinogen synthase (EC 4.2.1.24). Genes: hemB (EWE74_18350, A0A4Q6XQX3)
  2 5-aminolevulinate = porphobilinogen + 2 H2O + H(+) [RHEA:24064]
Step 4 of 4: uroporphyrinogen decarboxylase (EC 4.1.1.37). Genes: hemE (EWE74_09825, A0A4Q6XHK5)
  uroporphyrinogen III + 4 H(+) = coproporphyrinogen III + 4 CO2 [RHEA:19865]

Sub-pathway: protoporphyrinogen-IX from coproporphyrinogen-III (AdoMet route)
Step 1 of 1: coproporphyrinogen dehydrogenase (EC 1.3.98.3). Genes: hemN (EWE74_20385, A0A4Q6XL20)
  coproporphyrinogen III + 2 S-adenosyl-L-methionine = protoporphyrinogen IX + 2 5'-deoxyadenosine + 2 L-methionine + 2 CO2 [RHEA:15425]

Sub-pathway: protoporphyrin-IX from protoporphyrinogen-IX
Step 1 of 1. Genes: hemJ (EWE74_09820, A0A4Q6XRV5)
  protoporphyrinogen IX + 3 A = protoporphyrin IX + 3 AH2 [RHEA:62000]
